Glycine and Serine Metabolism in Clostridium collagenovorans DSM 3089
Subsystem of EMBL GEMs Clostridium collagenovorans DSM 3089, a genome-scale metabolic model of Clostridium collagenovorans DSM 3089. It holds 7 reactions and 8 genes.
The model file names no subsystems; reactions are grouped by the subsystem or pathway that their identifiers have in BiGG, VMH, KEGG or MetaCyc, so a group may be only a fragment of its pathway.

reaction | equation | compartment | EC | gene rule | PMID
PGCD: Phosphoglycerate dehydrogenase | 3-Phospho-D-glycerate + NAD+ → 3-Phosphohydroxypyruvate + H+ + NADH | cytosol | 1.1.1.95 | WP_072831203.1 | -
PSERT: Phosphoserine transaminase | 3-Phosphohydroxypyruvate + L-Glutamate → 2-Oxoglutarate + O-Phospho-L-serine | cytosol | 2.6.1.52 | - | -
PSP_L: Phosphoserine phosphatase (L-serine) | H2O + O-Phospho-L-serine → Phosphate + L-Serine | cytosol | 3.1.3.3 | WP_072829483.1 or WP_072829504.1 | -
GHMT2r: Glycine hydroxymethyltransferase, reversible | L-Serine + 5,6,7,8-Tetrahydrofolate ⇌ Glycine + H2O + 5,10-Methylenetetrahydrofolate | cytosol | 2.1.2.1 | WP_072832585.1 | -
GLYAT: Glycine C-acetyltransferase | Acetyl-CoA + Glycine ⇌ L-2-Amino-3-oxobutanoate + CoA | cytosol | 2.3.1.37 | WP_072831369.1 | -
SERD_L: L-serine deaminase | L-Serine → Ammonium + Pyruvate | cytosol | 4.3.1.19 | WP_072832160.1 and WP_072832424.1 | -
SERD_D: D-serine deaminase | D-Serine → Ammonium + Pyruvate | cytosol | 4.3.1.18 | WP_072830822.1 | -

Genes: WP_072832585.1, WP_072831369.1, WP_072831203.1, WP_072829483.1, WP_072829504.1, WP_072830822.1, WP_072832160.1, WP_072832424.1